Urate degradation in Endocarpon pusillum

Class: Purine metabolism. Proteins placed by automatic annotation (unreviewed entries).

Sub-pathway: (S)-allantoin from urate
Step 1 of 3: factor independent urate hydroxylase (EC 1.7.3.3). Genes: GJ744_008240 (A0A8H7AQ74)
  urate + O2 + H2O = 5-hydroxyisourate + H2O2 [RHEA:21368]
